A KEGG organism pathway
Organism: Mustela putorius furo (domestic ferret) (Eukaryotes > Animals > Mammals > Carnivora)
Projected from a reference pathway through KEGG orthologs, so not all of it need apply to this organism.

Interactions and regulation (reference wiring, genes placed by orthology):
- RPTOR binds MTOR.
- MTOR binds MLST8.
- The complex of RPTOR + MTOR + MLST8 inhibits the complex of ULK2 + ATG13 + ATG101 by phosphorylation.
- The complex of RPTOR + MTOR + MLST8 activates IGBP1.
- IGBP1 activates PPP2CB.
- PPP2CB inhibits the complex of ULK2 + ATG13 + ATG101 by dephosphorylation.
- ULK2 activates ATG13.
- ATG13 binds ATG101.
- PIK3C3 activates 1-Phosphatidyl-D-myo-inositol by phosphorylation.
- ATG10 activates ATG12.
- ATG5 binds ATG12.
- ATG16L1 binds the complex of ATG12 + ATG5.
- The complex of ATG16L1 + ATG12 + ATG5 indirectly activates GABARAP/GABARAPL2/GABARAPL1.
- The complex of ATG16L1 + ATG12 + ATG5 activates ATG3/101677619 [ATG3].
- ATG3/101677619 [ATG3] activates GABARAP/GABARAPL2/GABARAPL1.
- ATG4C group (ATG4C, ATG4D, ATG4A, ATG4B) activates GABARAP/GABARAPL2/GABARAPL1.
- ATG4C group inhibits the complex of GABARAP/GABARAPL2/GABARAPL1 + Phosphatidylethanolamine.
- ATG7 activates ATG12 and GABARAP/GABARAPL2/GABARAPL1.

Genes:
- PIK3C3 (101679553): phosphatidylinositol 3-kinase catalytic subunit type 3 [K00914; EC 2.7.1.137]
- PPP2CB (101671650): serine/threonine-protein phosphatase 2A catalytic subunit beta isoform [K04382; EC 3.1.3.16]
- MTOR (101676245): serine/threonine-protein kinase mTOR [K07203; EC 2.7.11.1]
- RPTOR (101685477): regulatory-associated protein of mTOR [K07204]
- MLST8 (101692698): target of rapamycin complex subunit LST8 isoform X1 [K08266]
- ULK2 (101682377): LOW QUALITY PROTEIN: serine/threonine-protein kinase ULK2 [K08269; EC 2.7.11.1]
- ULK2 (101682698): serine/threonine-protein kinase ULK2 isoform X1 [K08269; EC 2.7.11.1]
- ATG13 (101679604): autophagy-related protein 13 isoform X1 [K08331]
- BECN1 (101680757): beclin-1 isoform X2 [K08334]
- BECN2 (101684048): beclin-2 [K08334]
- ATG12 (101672817): ubiquitin-like protein ATG12 [K08336]
- ATG7 (101686879): ubiquitin-like modifier-activating enzyme ATG7 isoform X3 [K08337]
- ATG5 (101676700): autophagy protein 5 isoform X1 [K08339]
- GABARAP (101675535): gamma-aminobutyric acid receptor-associated protein [K08341]
- GABARAPL2 (101687795): gamma-aminobutyric acid receptor-associated protein-like 2 [K08341]
- GABARAPL1 (101689809): gamma-aminobutyric acid receptor-associated protein-like 1 [K08341]
- ATG4C (101673161): cysteine protease ATG4C [K08342; EC 3.4.22.-]
- ATG4D (101677355): cysteine protease ATG4D [K08342; EC 3.4.22.-]
- ATG4A (101677630): cysteine protease ATG4A isoform X1 [K08342; EC 3.4.22.-]
- ATG4B (101683422): LOW QUALITY PROTEIN: cysteine protease ATG4B [K08342; EC 3.4.22.-]
- ATG3 (101676831): ubiquitin-like-conjugating enzyme ATG3 isoform X1 [K08343]
- 101677619: ubiquitin-like-conjugating enzyme ATG3 [K08343]
- IGBP1 (101671735): immunoglobulin-binding protein 1 [K17606]
- ATG10 (101672543): ubiquitin-like-conjugating enzyme ATG10 isoform X2 [K17888]
- ATG16L1 (101690073): autophagy-related protein 16-1 isoform X1 [K17890]
- ATG2A (101674575): autophagy-related protein 2 homolog A isoform X2 [K17906]
- ATG2B (101691773): autophagy-related protein 2 homolog B isoform X1 [K17906]
- ATG9A (101673117): autophagy-related protein 9A [K17907]
- ATG9B (101677149): autophagy-related protein 9B [K17907]
- WIPI1 (101676578): WD repeat domain phosphoinositide-interacting protein 1 [K17908]
- WIPI2 (101688271): WD repeat domain phosphoinositide-interacting protein 2 [K17908]
- ATG101 (101675999): autophagy-related protein 101 [K19730]

Name of this pathway: Autophagy - other - Mustela putorius furo (domestic ferret)
KEGG pathway mpuf04136
Class: Cellular Processes > Transport and catabolism

Autophagy is a degradative pathway for the removal of cytoplasmic materials in eukaryotic cells, and is characterized by the formation of a double-membrane structure called the autophagosome, either in a housekeeping capacity or during stress and senescence. The process of autophagy could be divided into several stages: induction, vesicle nucleation, elongation and closure, and fusion and digestion. Most essential autophagic machineries are conserved throughout eukaryotes (see map04140 for animals and map04138 for fungi). This map is for other eukaryotes including plants and protists, where autophagy related genes (ATGs) play similar roles in the life cycle. However, autophagy has been relatively less studied in lower eukaryotes.
